hsa-miR-762
Organism: Homo sapiens
Evidence: text mining, prediction, high-throughput screens or automatic expansion of pathway diagrams; not curated as such by hand
Identifier: MIMAT0010313

Text-mined or predicted regulation:
- Transcription factors without a cited paper, each regulates transcription of hsa-miR-762: E2F6 [ENCODE]